Organism: Malus domestica
Source: MapMan bin assignment (PLAZA 5.0)

Genes assigned to this bin (1):
- MD07G1130200

MapMan bin: RNA processing > pre-mRNA splicing > U12-type-intron-specific minor spliceosome > U11 small nuclear ribonucleoprotein particle (snRNP) > protein factor (U11-59K)
Identifier: 16.2.4.1.3
Parent bin: RNA processing > pre-mRNA splicing > U12-type-intron-specific minor spliceosome > U11 small nuclear ribonucleoprotein particle (snRNP)
